Thymidylate biosynthesis in Dinoroseobacter shibae DFL 12 DSM 16493

Genome GCF_000018145.1 (Alphaproteobacteria); 4 of 7 orthologous groups present.

- Dcd, dCTP deaminase (COG0717; EC 3.5.4.13): DSHI_RS08770 (WP_012178395.1, 364 aa)
- Dut, dUTP pyrophosphatase (dUTPase) (COG0756; EC 3.6.1.23): DSHI_RS15090 (WP_012179636.1, 155 aa)
- ThyX, Thymidylate synthase, FAD-dependent (COG1351; EC 2.1.1.148): DSHI_RS03925 (WP_012177445.1, 305 aa)
- Tmk, Thymidylate kinase (COG0125; EC 2.7.4.9): DSHI_RS04715 (WP_012177599.1, 207 aa)
Not found in this genome: NrdD (COG1328), Dut2 (COG4508), ThyA (COG0207)
